One subsystem of 16bestgem Dictyota dichotoma MALE, a genome-scale metabolic model of Dictyota dichotoma: 7 reactions and 24 genes.

1. 2-Phospho-D-glycerate hydro-lyase
   2-phospho-D-glycerate <=> phosphoenolpyruvate + H2O  (cytosol)
   Genes: (D_dichotoma_M_contig3076_10634_1) or (D_dichotoma_M_contig65_17428_1) or (D_dichotoma_M_contig259_8925_1) or (D_dichotoma_M_contig2030_6477_1)

2. PEP carboxylase
   phosphoenolpyruvate + hydrogencarbonate => phosphate + oxaloacetate  (cytosol)
   Genes: (D_dichotoma_M_contig1410_3048_1) or (D_dichotoma_M_contig763_18481_1)

3. (S)-malate:NAD+ oxidoreductase
   (S)-malate + NAD+ <=> oxaloacetate + NADH + H+  (cytosol)
   Genes: (D_dichotoma_M_contig1457_3339_1) or (D_dichotoma_M_contig1599_4152_1) or (D_dichotoma_M_contig1459_3349_1) or (D_dichotoma_M_contig89_19663_1) or (D_dichotoma_M_contig7_17864_1) or (D_dichotoma_M_contig1599_4152_1 and D_dichotoma_M_contig89_19663_1) or (D_dichotoma_M_contig386_12782_1)

4. 5,10-Methylenetetrahydrofolate:glycine hydroxymethyltransferase
   L-serine + a tetrahydrofolate <=> glycine + a 5,10-methylenetetrahydrofolate + H2O  (cytosol)
   Genes: (D_dichotoma_M_contig1790_5212_1) or (D_dichotoma_M_contig934_20079_1)

5. hydroxypyruvate reductase
   D-glycerate + NAD(P)+ <=> hydroxypyruvate + NAD(P)H + H+  (cytosol)
   Genes: D_dichotoma_M_contig217_7199_1

6. 2-Phospho-D-glycerate 2,3-phosphomutase
   2-phospho-D-glycerate <=> 3-phospho-D-glycerate  (cytosol)
   Genes: (D_dichotoma_M_contig102_259_1) or (D_dichotoma_M_contig552_16190_1) or (D_dichotoma_M_contig3_10387_1) or (D_dichotoma_M_contig408_13356_1) or (D_dichotoma_M_contig1461_3362_1) or (D_dichotoma_M_contig708_17983_1) or (D_dichotoma_M_contig2072_6666_1) or (D_dichotoma_M_contig277_9538_1) or (D_dichotoma_M_contig93_20045_1 and D_dichotoma_M_contig277_9538_1)

7. formaldehyde thf binding
   formaldehyde + a tetrahydrofolate => a 5,10-methylenetetrahydrofolate + H2O  (cytosol)

Genes: D_dichotoma_M_contig3076_10634_1, D_dichotoma_M_contig65_17428_1, D_dichotoma_M_contig259_8925_1, D_dichotoma_M_contig2030_6477_1, D_dichotoma_M_contig1790_5212_1, D_dichotoma_M_contig934_20079_1, D_dichotoma_M_contig217_7199_1, D_dichotoma_M_contig1457_3339_1, D_dichotoma_M_contig1599_4152_1, D_dichotoma_M_contig1459_3349_1, D_dichotoma_M_contig89_19663_1, D_dichotoma_M_contig7_17864_1, D_dichotoma_M_contig386_12782_1, D_dichotoma_M_contig1410_3048_1, D_dichotoma_M_contig763_18481_1, D_dichotoma_M_contig102_259_1, D_dichotoma_M_contig552_16190_1, D_dichotoma_M_contig3_10387_1, D_dichotoma_M_contig408_13356_1, D_dichotoma_M_contig1461_3362_1, D_dichotoma_M_contig708_17983_1, D_dichotoma_M_contig2072_6666_1, D_dichotoma_M_contig277_9538_1, D_dichotoma_M_contig93_20045_1

Subsystem: formaldehyde assimilation I (serine pathway)